# Redox homeostasis > controlled reactive oxygen generation > xanthine dehydrogenase

Organism: Zea mays
Source: MapMan bin assignment (PLAZA 5.0)

Genes assigned to this bin (1):
- LOC100384368 (xanthine dehydrogenase)

Identifier: 10.1.2
Parent bin: Redox homeostasis > controlled reactive oxygen generation
